Organism: Caballeronia choica. Proteins placed by automatic annotation (unreviewed entries).

Member: chorismate lyase (EC 4.1.3.40). Genes: ubiC (AWB68_06267, A0A158KL02)
  chorismate = 4-hydroxybenzoate + pyruvate [RHEA:16505]
Member: 4-hydroxybenzoate polyprenyltransferase (EC 2.5.1.39). Genes: ubiA (AWB68_05759, A0A158KFT6)
  all-trans-octaprenyl diphosphate + 4-hydroxybenzoate = 4-hydroxy-3-(all-trans-octaprenyl)benzoate + diphosphate [RHEA:27782]
Member: 2-methoxy-6-polyprenyl-1,4-benzoquinol methylase (EC 2.1.1.201); demethylmenaquinone methyltransferase (EC 2.1.1.163). Genes: ubiE (AWB68_01105, A0A158FZ94)
  a 2-methoxy-6-(all-trans-polyprenyl)benzene-1,4-diol + S-adenosyl-L-methionine = a 5-methoxy-2-methyl-3-(all-trans-polyprenyl)benzene-1,4-diol + S-adenosyl-L-homocysteine + H(+) [RHEA:28286]
  a 2-demethylmenaquinol + S-adenosyl-L-methionine = a menaquinol + S-adenosyl-L-homocysteine + H(+) [RHEA:42640]
Member: 4-hydroxy-3-polyprenylbenzoate decarboxylase (EC 4.1.1.98). Genes: ubiD (AWB68_02137, A0A158HN96)
  a 4-hydroxy-3-(all-trans-polyprenyl)benzoate + H(+) = a 2-(all-trans-polyprenyl)phenol + CO2 [RHEA:41680]
Member: 3-demethylubiquinol 3-O-methyltransferase (EC 2.1.1.64); 2-polyprenyl-6-hydroxyphenol methylase (EC 2.1.1.222). Genes: ubiG (AWB68_01695, A0A158H3W2)
  a 3-demethylubiquinol + S-adenosyl-L-methionine = a ubiquinol + S-adenosyl-L-homocysteine + H(+) [RHEA:44380]
  a 3-(all-trans-polyprenyl)benzene-1,2-diol + S-adenosyl-L-methionine = a 2-methoxy-6-(all-trans-polyprenyl)phenol + S-adenosyl-L-homocysteine + H(+) [RHEA:31411]
Member: 3-demethoxyubiquinol 3-hydroxylase (EC 1.14.99.60). Genes: coq7 (AWB68_03118, A0A158IXD4)
  a 5-methoxy-2-methyl-3-(all-trans-polyprenyl)benzene-1,4-diol + AH2 + O2 = a 3-demethylubiquinol + A + H2O [RHEA:50908]
Other members. Genes: AWB68_00560 (A0A158FGL2), AWB68_01061 (A0A158FX58), ubiB (AWB68_01102, A0A158FYH5), ubiJ (AWB68_01103, A0A158FZ19), ubiK (AWB68_06797, A0A158KQ68)

Pathway: ubiquinone biosynthesis (cofactor biosynthesis) in Caballeronia choica.
